Organism: Setaria italica
Source: MapMan bin assignment (PLAZA 5.0)

Endonuclease (1):
Seita.4G057700

Formation factor (1):
Seita.2G035600

Crosslink repair helicase (2):
Seita.1G114800, Seita.2G385100

MapMan bin: Cell cycle organisation > mitosis and meiosis > meiotic recombination > meiotic crossover > class II interference-insensitive crossover pathway > MUS81-independent pathway
Identifier: 13.3.5.5.2.2
Parent bin: Cell cycle organisation > mitosis and meiosis > meiotic recombination > meiotic crossover > class II interference-insensitive crossover pathway
Child terms with annotated genes: Cell cycle organisation > mitosis and meiosis > meiotic recombination > meiotic crossover > class II interference-insensitive crossover pathway > MUS81-independent pathway > endonuclease (FAN1) (1); Cell cycle organisation > mitosis and meiosis > meiotic recombination > meiotic crossover > class II interference-insensitive crossover pathway > MUS81-independent pathway > meiotic crossover formation factor (FANCD2) (1); Cell cycle organisation > mitosis and meiosis > meiotic recombination > meiotic crossover > class II interference-insensitive crossover pathway > MUS81-independent pathway > crosslink repair helicase (HRQ1) (2)
